YL32 (AGStecher/OMM12-Resource): ppGpp biosynthesis
Organism: Enterocloster clostridioformis
16 reactions and 2 genes.

- ATP + 2'-Deoxy-5-hydroxymethylcytidine-5'-diphosphate ⇌ ADP + 2'-Deoxy-5-hydroxymethylcytidine-5'-triphosphate in the cytosol. ATP:2'-deoxy-5-hydroxymethylcytidine-5'-diphosphate phosphotransferase (EC 2.7.4.6), encoded by QQR02996_1.
- ATP + UDP ⇌ ADP + UTP in the cytosol. ATP:UDP phosphotransferase (EC 2.7.4.6), encoded by QQR02996_1.
- ATP + GDP ⇌ ADP + GTP in the cytosol. ATP:GDP phosphotransferase (EC 2.7.4.6), encoded by QQR02996_1.
- ATP + NDP ⇌ ADP + NTP in the cytosol. ATP:nucleoside-diphosphate phosphotransferase (EC 2.7.4.6), encoded by QQR02996_1.
- ATP + GTP → 2 H+ + AMP + Guanosine 5'-triphosphate,3'-diphosphate in the cytosol. ATP:GTP 3'-diphosphotransferase (EC 2.7.6.5), encoded by QQR03570_1.
- H2O + Guanosine 5'-triphosphate,3'-diphosphate → Phosphate + H+ + Guanosine 3',5'-bis(diphosphate) in the cytosol. Guanosine 3'-diphosphate 5'-triphosphate 5'-phosphohydrolase (EC 3.6.1.40), no gene assigned.
- H2O + Guanosine 3',5'-bis(diphosphate) → PPi + GDP in the cytosol. guanosine-3',5'-bis(diphosphate) 3'-diphosphohydrolase (EC 3.1.7.2), encoded by QQR03570_1.
- ATP + CDP ⇌ ADP + CTP in the cytosol. ATP:CDP phosphotransferase (EC 2.7.4.6), encoded by QQR02996_1.
- ATP + IDP ⇌ ADP + ITP in the cytosol. ATP:IDP phosphotransferase (EC 2.7.4.6), encoded by QQR02996_1.
- ATP + dADP ⇌ ADP + dATP in the cytosol. ATP:dADP phosphotransferase (EC 2.7.4.6), encoded by QQR02996_1.
- ATP + dGDP ⇌ ADP + dGTP in the cytosol. ATP:dGDP phosphotransferase (EC 2.7.4.6), encoded by QQR02996_1.
- ATP + dTDP ⇌ ADP + TTP in the cytosol. ATP:dTDP phosphotransferase (EC 2.7.4.6), encoded by QQR02996_1.
- ATP + dCDP ⇌ ADP + dCTP in the cytosol. ATP:dCDP phosphotransferase (EC 2.7.4.6), encoded by QQR02996_1.
- ATP + dUDP ⇌ ADP + dUTP in the cytosol. ATP:dUDP phosphotransferase (EC 2.7.4.6), encoded by QQR02996_1.
- ATP + dIDP ⇌ ADP + dITP in the cytosol. ATP:dIDP phosphotransferase (EC 2.7.4.6), encoded by QQR02996_1.
- ATP + GDP → 2 H+ + AMP + Guanosine 3',5'-bis(diphosphate) in the cytosol. GDP diphosphokinase (EC 2.7.6.5), encoded by QQR03570_1.